A KEGG organism pathway
Organism: Rhopalosiphum maidis (corn leaf aphid) (Eukaryotes > Animals > Insects > other Insecta)
Derived from the reference map by orthology, which does not show that the pathway is active here.

[Reactions]
- Phenylpyruvate <=> L-Phenylalanine. L-Phenylalanine + 2-Oxoglutarate <=> Phenylpyruvate + L-Glutamate (R00694, EC 2.6.1.1). Catalysed by aspartate aminotransferase, cytoplasmic: Got1 (113551443), 113553543, 113553943; aspartate aminotransferase, mitochondrial: Got2 (113559132).
- 3-(4-Hydroxyphenyl)pyruvate <=> L-Tyrosine. L-Tyrosine + 2-Oxoglutarate <=> 3-(4-Hydroxyphenyl)pyruvate + L-Glutamate (R00734, EC 2.6.1.1). Catalysed by aspartate aminotransferase, cytoplasmic: Got1, 113553543, 113553943; aspartate aminotransferase, mitochondrial: Got2.
- L-Phenylalanine => L-Tyrosine. Tetrahydrobiopterin + L-Phenylalanine + Oxygen <=> Dihydrobiopterin + L-Tyrosine + H2O (R01795, EC 1.14.16.1). Catalysed by phenylalanine-4-hydroxylase: 113555257.

[Compounds on the reference map, across all species]
Phosphoenolpyruvate; L-Tryptophan; L-Phenylalanine; L-Tyrosine; Anthranilate; 5-Phospho-alpha-D-ribose 1-diphosphate; Phenylpyruvate; 3,4-Dihydroxybenzoate; Chorismate; Prephenate; D-Erythrose 4-phosphate; Quinate; D-Fructose 1,6-bisphosphate; L-Aspartate 4-semialdehyde; Indole; Shikimate; 3-Hydroxybenzoate; L-Arogenate; 3-Dehydroquinate; D-Fructose 1-phosphate; 3-(4-Hydroxyphenyl)pyruvate; 5-O-(1-Carboxyvinyl)-3-phosphoshikimate; 1-(2-Carboxyphenylamino)-1-deoxy-D-ribulose 5-phosphate; 3-Dehydroshikimate; Shikimate 3-phosphate; Indoleglycerol phosphate; N-(5-Phospho-D-ribosyl)anthranilate; 2-Dehydro-3-deoxy-D-arabino-heptonate 7-phosphate; 6-Deoxy-5-ketofructose 1-phosphate; 2-Amino-3,7-dideoxy-D-threo-hept-6-ulosonic acid; L-Homophenylalanine; 2-Oxo-4-phenylbutyric acid; 2-Benzylmalic acid; 3-Benzylmalic acid; (4R,5R)-4,5-Dihydroxycyclohexa-1(6),2-diene-1-carboxylate

Name of this pathway: Phenylalanine, tyrosine and tryptophan biosynthesis - Rhopalosiphum maidis (corn leaf aphid)
KEGG pathway rmd00400
Class: Metabolism > Amino acid metabolism

[Related pathways]
- Glycolysis / Gluconeogenesis; Pentose phosphate pathway; Ubiquinone and other terpenoid-quinone biosynthesis; Tyrosine metabolism; Phenylalanine metabolism; Tryptophan metabolism; Folate biosynthesis
